Transport reactions in Physeter macrocephalus (part 15 of 19)
Subsystem of 9755 (GEMsforTrophicLevels), a genome-scale metabolic model of Physeter macrocephalus. It holds 4143 reactions and 602 genes.

- H+ [extracellular] + Leucyl-Tryptophan [extracellular] ⇌ H+ [cytosol] + Leucyl-Tryptophan [cytosol]. Transport of LeuTrp, Extracellular, encoded by SLC15A2 or SLC15A1.
- H+ [extracellular] + Leucyl-Tryptophanyl-Arginine [extracellular] ⇌ H+ [cytosol] + Leucyl-Tryptophanyl-Arginine [cytosol]. Transport of LeuTrpArg, Extracellular, encoded by SLC15A2 or SLC15A1.
- H+ [extracellular] + Leucyl-Tyrosyl-Tyrosine [extracellular] ⇌ H+ [cytosol] + Leucyl-Tyrosyl-Tyrosine [cytosol]. Transport of Leutyrtyr, Extracellular, encoded by SLC15A2 or SLC15A1.
- H+ [extracellular] + Leucyl-Valine [extracellular] ⇌ H+ [cytosol] + Leucyl-Valine [cytosol]. Transport of LeuVal, Extracellular, encoded by SLC15A2 or SLC15A1.
- H+ [extracellular] + Lysyl-Arginyl-Leucine [extracellular] ⇌ H+ [cytosol] + Lysyl-Arginyl-Leucine [cytosol]. Transport of LysArgLeu, Extracellular, encoded by SLC15A2 or SLC15A1.
- H+ [extracellular] + Lysyl-Cysteinyl-Histidine [extracellular] ⇌ H+ [cytosol] + Lysyl-Cysteinyl-Histidine [cytosol]. Transport of LysCysHis, Extracellular, encoded by SLC15A2 or SLC15A1.
- H+ [extracellular] + Lysyl-Glutaminyl-Phenylalanine [extracellular] ⇌ H+ [cytosol] + Lysyl-Glutaminyl-Phenylalanine [cytosol]. Transport of LysGlnPhe, Extracellular, encoded by SLC15A2 or SLC15A1.
- H+ [extracellular] + Lysyl-Glutamyl-Glutamate [extracellular] ⇌ H+ [cytosol] + Lysyl-Glutamyl-Glutamate [cytosol]. Transport of LysGluGlu, Extracellular, encoded by SLC15A2 or SLC15A1.
- H+ [extracellular] + Lysyl-Lysyl-Lysine [extracellular] ⇌ H+ [cytosol] + Lysyl-Lysyl-Lysine [cytosol]. Transport of LysLysLys, Extracellular, encoded by SLC15A2 or SLC15A1.
- H+ [extracellular] + Lysyl-Phenylalanyl-Isoleucine [extracellular] ⇌ H+ [cytosol] + Lysyl-Phenylalanyl-Isoleucine [cytosol]. Transport of LysPheIle, Extracellular, encoded by SLC15A2 or SLC15A1.
- H+ [extracellular] + Lysyl-Tryptophanyl-Arginine [extracellular] ⇌ H+ [cytosol] + Lysyl-Tryptophanyl-Arginine [cytosol]. Transport of LysTrpArg, Extracellular, encoded by SLC15A2 or SLC15A1.
- H+ [extracellular] + Lysyl-Tyrosyl-Isoleucine [extracellular] ⇌ H+ [cytosol] + Lysyl-Tyrosyl-Isoleucine [cytosol]. Transport of LystyrIle, Extracellular, encoded by SLC15A2 or SLC15A1.
- H+ [extracellular] + Lysyl-Valyl-Phenylalanine [extracellular] ⇌ H+ [cytosol] + Lysyl-Valyl-Phenylalanine [cytosol]. Transport of LysValPhe, Extracellular, encoded by SLC15A2 or SLC15A1.
- H+ [extracellular] + Lysyl-Valyl-Tryptophan [extracellular] ⇌ H+ [cytosol] + Lysyl-Valyl-Tryptophan [cytosol]. Transport of LysValTrp, Extracellular, encoded by SLC15A2 or SLC15A1.
- H+ [extracellular] + Methionyl-Arginyl-Leucine [extracellular] ⇌ H+ [cytosol] + Methionyl-Arginyl-Leucine [cytosol]. Transport of MetArgLeu, Extracellular, encoded by SLC15A2 or SLC15A1.
- H+ [extracellular] + Methionyl-Asparaginyl-Tyrosine [extracellular] ⇌ H+ [cytosol] + Methionyl-Asparaginyl-Tyrosine [cytosol]. Transport of MetAsntyr, Extracellular, encoded by SLC15A2 or SLC15A1.
- H+ [extracellular] + Methionyl-Glutaminyl-Tyrosine [extracellular] ⇌ H+ [cytosol] + Methionyl-Glutaminyl-Tyrosine [cytosol]. Transport of MetGlntyr, Extracellular, encoded by SLC15A2 or SLC15A1.
- H+ [extracellular] + Methionyl-Glycyl-Arginine [extracellular] ⇌ H+ [cytosol] + Methionyl-Glycyl-Arginine [cytosol]. Transport of MetGlyArg, Extracellular, encoded by SLC15A2 or SLC15A1.
- H+ [extracellular] + Methionyl-Histidyl-Lysine [extracellular] ⇌ H+ [cytosol] + Methionyl-Histidyl-Lysine [cytosol]. Transport of MetHisLys, Extracellular, encoded by SLC15A2 or SLC15A1.
- H+ [extracellular] + Methionyl-Methionyl-Isoleucine [extracellular] ⇌ H+ [cytosol] + Methionyl-Methionyl-Isoleucine [cytosol]. Transport of MetMetIle, Extracellular, encoded by SLC15A2 or SLC15A1.
- H+ [extracellular] + Methionyl-Phenylalanyl-Arginine [extracellular] ⇌ H+ [cytosol] + Methionyl-Phenylalanyl-Arginine [cytosol]. Transport of MetPheArg, Extracellular, encoded by SLC15A2 or SLC15A1.
- H+ [extracellular] + Methionyl-Tryptophanyl-Phenylalanine [extracellular] ⇌ H+ [cytosol] + Methionyl-Tryptophanyl-Phenylalanine [cytosol]. Transport of MetTrpPhe, Extracellular, encoded by SLC15A2 or SLC15A1.
- H+ [extracellular] + Phenylalanyl-Asparaginyl-Methionine [extracellular] ⇌ H+ [cytosol] + Phenylalanyl-Asparaginyl-Methionine [cytosol]. Transport of PheAsnMet, Extracellular, encoded by SLC15A2 or SLC15A1.
- H+ [extracellular] + Phenylalanyl-Aspartate [extracellular] ⇌ H+ [cytosol] + Phenylalanyl-Aspartate [cytosol]. Transport of PheAsp, Extracellular, encoded by SLC15A2 or SLC15A1.
- H+ [extracellular] + Phenylalanyl-Glutaminyl-Phenylalanine [extracellular] ⇌ H+ [cytosol] + Phenylalanyl-Glutaminyl-Phenylalanine [cytosol]. Transport of PheGlnPhe, Extracellular, encoded by SLC15A2 or SLC15A1.
- H+ [extracellular] + Phenylalanyl-Leucine [extracellular] ⇌ H+ [cytosol] + Phenylalanyl-Leucine [cytosol]. Transport of PheLeu, Extracellular, encoded by SLC15A2 or SLC15A1.
- H+ [extracellular] + Phenylalanyl-Leucyl-Aspartate [extracellular] ⇌ H+ [cytosol] + Phenylalanyl-Leucyl-Aspartate [cytosol]. Transport of PheLeuAsp, Extracellular, encoded by SLC15A2 or SLC15A1.
- H+ [extracellular] + Phenylalanyl-Leucyl-Histidine [extracellular] ⇌ H+ [cytosol] + Phenylalanyl-Leucyl-Histidine [cytosol]. Transport of PheLeuHis, Extracellular, encoded by SLC15A2 or SLC15A1.
- H+ [extracellular] + Phenylalanyl-Lysyl-Alanine [extracellular] ⇌ H+ [cytosol] + Phenylalanyl-Lysyl-Alanine [cytosol]. Transport of PheLysAla, Extracellular, encoded by SLC15A2 or SLC15A1.
- H+ [extracellular] + Phenylalanyl-Lysyl-Proline [extracellular] ⇌ H+ [cytosol] + Phenylalanyl-Lysyl-Proline [cytosol]. Transport of PheLysPro, Extracellular, encoded by SLC15A2 or SLC15A1.
- H+ [extracellular] + Phenylalanyl-Phenylalanine [extracellular] ⇌ H+ [cytosol] + Phenylalanyl-Phenylalanine [cytosol]. Transport of PhePhe, Extracellular, encoded by SLC15A2 or SLC15A1.
- H+ [extracellular] + Phenylalanyl-Phenylalaninyl-Asparagine [extracellular] ⇌ H+ [cytosol] + Phenylalanyl-Phenylalaninyl-Asparagine [cytosol]. Transport of PhePheAsn, Extracellular, encoded by SLC15A2 or SLC15A1.
- H+ [extracellular] + Phenylalanyl-Phenylalaninyl-Threonine [extracellular] ⇌ H+ [cytosol] + Phenylalanyl-Phenylalaninyl-Threonine [cytosol]. Transport of PhePheThr, Extracellular, encoded by SLC15A2 or SLC15A1.
- H+ [extracellular] + Phenylalanyl-Prolyl-Arginine [extracellular] ⇌ H+ [cytosol] + Phenylalanyl-Prolyl-Arginine [cytosol]. Transport of PheProArg, Extracellular, encoded by SLC15A2 or SLC15A1.
- H+ [extracellular] + Phenylalanyl-Seryl-Tryptophan [extracellular] ⇌ H+ [cytosol] + Phenylalanyl-Seryl-Tryptophan [cytosol]. Transport of PheSerTrp, Extracellular, encoded by SLC15A2 or SLC15A1.
- H+ [extracellular] + Phenylalanyl-Threonyl-Lysine [extracellular] ⇌ H+ [cytosol] + Phenylalanyl-Threonyl-Lysine [cytosol]. Transport of PheThrLys, Extracellular, encoded by SLC15A2 or SLC15A1.
- H+ [extracellular] + Phenylalanyl-Tryptophanyl-Leucine [extracellular] ⇌ H+ [cytosol] + Phenylalanyl-Tryptophanyl-Leucine [cytosol]. Transport of PheTrpLeu, Extracellular, encoded by SLC15A2 or SLC15A1.
- H+ [extracellular] + Phenylalanyl-Tyrosine [extracellular] ⇌ H+ [cytosol] + Phenylalanyl-Tyrosine [cytosol]. Transport of Phetyr, Extracellular, encoded by SLC15A2 or SLC15A1.
- H+ [extracellular] + Phenylalanyl-Tyrosinyl-Glutamine [extracellular] ⇌ H+ [cytosol] + Phenylalanyl-Tyrosinyl-Glutamine [cytosol]. Transport of PhetyrGln, Extracellular, encoded by SLC15A2 or SLC15A1.
- H+ [extracellular] + Phenylalanyl-Tyrosinyl-Lysine [extracellular] ⇌ H+ [cytosol] + Phenylalanyl-Tyrosinyl-Lysine [cytosol]. Transport of PhetyrLys, Extracellular, encoded by SLC15A2 or SLC15A1.
- H+ [extracellular] + Prolyl-Arginyl-Aspartate [extracellular] ⇌ H+ [cytosol] + Prolyl-Arginyl-Aspartate [cytosol]. Transport of ProArgAsp, Extracellular, encoded by SLC15A2 or SLC15A1.
- H+ [extracellular] + Prolyl-Arginyl-Cysteine [extracellular] ⇌ H+ [cytosol] + Prolyl-Arginyl-Cysteine [cytosol]. Transport of ProArgCys, Extracellular, encoded by SLC15A2 or SLC15A1.
- H+ [extracellular] + Prolyl-Asparaginyl-Cysteine [extracellular] ⇌ H+ [cytosol] + Prolyl-Asparaginyl-Cysteine [cytosol]. Transport of ProAsnCys, Extracellular, encoded by SLC15A2 or SLC15A1.
- H+ [extracellular] + Prolyl-Cysteine [extracellular] ⇌ H+ [cytosol] + Prolyl-Cysteine [cytosol]. Transport of ProCys, Extracellular, encoded by SLC15A2 or SLC15A1.
- H+ [extracellular] + Prolyl-Glutaminyl-Proline [extracellular] ⇌ H+ [cytosol] + Prolyl-Glutaminyl-Proline [cytosol]. Transport of ProGlnPro, Extracellular, encoded by SLC15A2 or SLC15A1.
- H+ [extracellular] + Prolyl-Glutamatsyl-Lysine [extracellular] ⇌ H+ [cytosol] + Prolyl-Glutamatsyl-Lysine [cytosol]. Transport of ProGluLys, Extracellular, encoded by SLC15A2 or SLC15A1.
- H+ [extracellular] + Prolyl-Histidine [extracellular] ⇌ H+ [cytosol] + Prolyl-Histidine [cytosol]. Transport of ProHis, Extracellular, encoded by SLC15A2 or SLC15A1.
- H+ [extracellular] + Prolyl-Histidyl-Tyrosine [extracellular] ⇌ H+ [cytosol] + Prolyl-Histidyl-Tyrosine [cytosol]. Transport of ProHistyr, Extracellular, encoded by SLC15A2 or SLC15A1.
- H+ [extracellular] + Prolyl-Leucyl-Arginine [extracellular] ⇌ H+ [cytosol] + Prolyl-Leucyl-Arginine [cytosol]. Transport of ProLeuArg, Extracellular, encoded by SLC15A2 or SLC15A1.
- H+ [extracellular] + Prolyl-Lysyl-Proline [extracellular] ⇌ H+ [cytosol] + Prolyl-Lysyl-Proline [cytosol]. Transport of ProLysPro, Extracellular, encoded by SLC15A2 or SLC15A1.
- H+ [extracellular] + Prolyl-Phenylalanine [extracellular] ⇌ H+ [cytosol] + Prolyl-Phenylalanine [cytosol]. Transport of ProPhe, Extracellular, encoded by SLC15A2 or SLC15A1.
- H+ [extracellular] + Prolyl-Prolyl-Arginine [extracellular] ⇌ H+ [cytosol] + Prolyl-Prolyl-Arginine [cytosol]. Transport of ProProArg, Extracellular, encoded by SLC15A2 or SLC15A1.
- H+ [extracellular] + Prolyl-Prolyl-Proline [extracellular] ⇌ H+ [cytosol] + Prolyl-Prolyl-Proline [cytosol]. Transport of ProProPro, Extracellular, encoded by SLC15A2 or SLC15A1.
- H+ [extracellular] + Prolyl-Tryptophanyl-Lysine [extracellular] ⇌ H+ [cytosol] + Prolyl-Tryptophanyl-Lysine [cytosol]. Transport of ProTrpLys, Extracellular, encoded by SLC15A2 or SLC15A1.
- H+ [extracellular] + Prolyl-Tryptophanyl-Threonine [extracellular] ⇌ H+ [cytosol] + Prolyl-Tryptophanyl-Threonine [cytosol]. Transport of ProTrpThr, Extracellular, encoded by SLC15A2 or SLC15A1.
- H+ [extracellular] + Prolyl-Valyl-Glutamine [extracellular] ⇌ H+ [cytosol] + Prolyl-Valyl-Glutamine [cytosol]. Transport of ProValGln, Extracellular, encoded by SLC15A2 or SLC15A1.
- H+ [extracellular] + Seryl-Arginyl-Alanine [extracellular] ⇌ H+ [cytosol] + Seryl-Arginyl-Alanine [cytosol]. Transport of SerArgAla, Extracellular, encoded by SLC15A2 or SLC15A1.
- H+ [extracellular] + Seryl-Arginyl-Tryptophan [extracellular] ⇌ H+ [cytosol] + Seryl-Arginyl-Tryptophan [cytosol]. Transport of SerArgTrp, Extracellular, encoded by SLC15A2 or SLC15A1.
- H+ [extracellular] + Seryl-Cysteinyl-Arginine [extracellular] ⇌ H+ [cytosol] + Seryl-Cysteinyl-Arginine [cytosol]. Transport of SerCysArg, Extracellular, encoded by SLC15A2 or SLC15A1.
- H+ [extracellular] + Seryl-Glycyl-Glutamate [extracellular] ⇌ H+ [cytosol] + Seryl-Glycyl-Glutamate [cytosol]. Transport of SerGlyGlu, Extracellular, encoded by SLC15A2 or SLC15A1.
- H+ [extracellular] + Seryl-Lysyl-Histidine [extracellular] ⇌ H+ [cytosol] + Seryl-Lysyl-Histidine [cytosol]. Transport of SerLysHis, Extracellular, encoded by SLC15A2 or SLC15A1.
- H+ [extracellular] + Seryl-Phenylalanyl-Lysine [extracellular] ⇌ H+ [cytosol] + Seryl-Phenylalanyl-Lysine [cytosol]. Transport of SerPheLys, Extracellular, encoded by SLC15A2 or SLC15A1.
- H+ [extracellular] + Seryl-Tryptophanyl-Histidine [extracellular] ⇌ H+ [cytosol] + Seryl-Tryptophanyl-Histidine [cytosol]. Transport of SerTrpHis, Extracellular, encoded by SLC15A2 or SLC15A1.
- H+ [extracellular] + Threonyl-Arginyl-Tyrosine [extracellular] ⇌ H+ [cytosol] + Threonyl-Arginyl-Tyrosine [cytosol]. Transport of ThrArgtyr, Extracellular, encoded by SLC15A2 or SLC15A1.
- H+ [extracellular] + Threonyl-Asparaginyl-Tyrosine [extracellular] ⇌ H+ [cytosol] + Threonyl-Asparaginyl-Tyrosine [cytosol]. Transport of ThrAsntyr, Extracellular, encoded by SLC15A2 or SLC15A1.
- H+ [extracellular] + Threonyl-Glutaminyl-Glutamate [extracellular] ⇌ H+ [cytosol] + Threonyl-Glutaminyl-Glutamate [cytosol]. Transport of ThrGlnGlu, Extracellular, encoded by SLC15A2 or SLC15A1.
- H+ [extracellular] + Threonyl-Glutaminyl-Tyrosine [extracellular] ⇌ H+ [cytosol] + Threonyl-Glutaminyl-Tyrosine [cytosol]. Transport of ThrGlntyr, Extracellular, encoded by SLC15A2 or SLC15A1.
- H+ [extracellular] + Threonyl-Histidinyl-Histidine [extracellular] ⇌ H+ [cytosol] + Threonyl-Histidinyl-Histidine [cytosol]. Transport of ThrHisHis, Extracellular, encoded by SLC15A2 or SLC15A1.
- H+ [extracellular] + Threonyl-Isoleucyl-Arginine [extracellular] ⇌ H+ [cytosol] + Threonyl-Isoleucyl-Arginine [cytosol]. Transport of ThrIleArg, Extracellular, encoded by SLC15A2 or SLC15A1.
- H+ [extracellular] + Threonyl-Methionyl-Arginine [extracellular] ⇌ H+ [cytosol] + Threonyl-Methionyl-Arginine [cytosol]. Transport of ThrMetArg, Extracellular, encoded by SLC15A2 or SLC15A1.
- H+ [extracellular] + Threonyl-Phenylalanyl-Arginine [extracellular] ⇌ H+ [cytosol] + Threonyl-Phenylalanyl-Arginine [cytosol]. Transport of ThrPheArg, Extracellular, encoded by SLC15A2 or SLC15A1.
- H+ [extracellular] + Threonyl-Seryl-Arginine [extracellular] ⇌ H+ [cytosol] + Threonyl-Seryl-Arginine [cytosol]. Transport of ThrSerArg, Extracellular, encoded by SLC15A2 or SLC15A1.
- H+ [extracellular] + Threonyl-Threonyl-Arginine [extracellular] ⇌ H+ [cytosol] + Threonyl-Threonyl-Arginine [cytosol]. Transport of ThrThrArg, Extracellular, encoded by SLC15A2 or SLC15A1.
- H+ [extracellular] + Threonyl-Tyrosyl-Methionine [extracellular] ⇌ H+ [cytosol] + Threonyl-Tyrosyl-Methionine [cytosol]. Transport of ThrtyrMet, Extracellular, encoded by SLC15A2 or SLC15A1.
- H+ [extracellular] + Tryptophanyl-Alanyl-Proline [extracellular] ⇌ H+ [cytosol] + Tryptophanyl-Alanyl-Proline [cytosol]. Transport of TrpAlaPro, Extracellular, encoded by SLC15A2 or SLC15A1.
- H+ [extracellular] + Tryptophanyl-Arginyl-Alanine [extracellular] ⇌ H+ [cytosol] + Tryptophanyl-Arginyl-Alanine [cytosol]. Transport of TrpArgAla, Extracellular, encoded by SLC15A2 or SLC15A1.
- H+ [extracellular] + Tryptophanyl-Aspartyl-Aspartate [extracellular] ⇌ H+ [cytosol] + Tryptophanyl-Aspartyl-Aspartate [cytosol]. Transport of TrpAspAsp, Extracellular, encoded by SLC15A2 or SLC15A1.
- H+ [extracellular] + Tryptophanyl-Glutaminyl-Glutamine [extracellular] ⇌ H+ [cytosol] + Tryptophanyl-Glutaminyl-Glutamine [cytosol]. Transport of TrpGlnGln, Extracellular, encoded by SLC15A2 or SLC15A1.
- H+ [extracellular] + Tryptophanyl-Glutamyl-Glycine [extracellular] ⇌ H+ [cytosol] + Tryptophanyl-Glutamyl-Glycine [cytosol]. Transport of TrpGluGly, Extracellular, encoded by SLC15A2 or SLC15A1.
- H+ [extracellular] + Tryptophanyl-Glutamyl-Leucine [extracellular] ⇌ H+ [cytosol] + Tryptophanyl-Glutamyl-Leucine [cytosol]. Transport of TrpGluLeu, Extracellular, encoded by SLC15A2 or SLC15A1.
- H+ [extracellular] + Tryptophanyl-Glutamyl-Proline [extracellular] ⇌ H+ [cytosol] + Tryptophanyl-Glutamyl-Proline [cytosol]. Transport of TrpGluPro, Extracellular, encoded by SLC15A2 or SLC15A1.
- H+ [extracellular] + Tryptophanyl-Glutamyl-Tyrosine [extracellular] ⇌ H+ [cytosol] + Tryptophanyl-Glutamyl-Tyrosine [cytosol]. Transport of TrpGlutyr, Extracellular, encoded by SLC15A2 or SLC15A1.
- H+ [extracellular] + Tryptophanyl-Glycyl-Leucine [extracellular] ⇌ H+ [cytosol] + Tryptophanyl-Glycyl-Leucine [cytosol]. Transport of TrpGlyLeu, Extracellular, encoded by SLC15A2 or SLC15A1.
- H+ [extracellular] + Tryptophanyl-Glycyl-Phenylalanine [extracellular] ⇌ H+ [cytosol] + Tryptophanyl-Glycyl-Phenylalanine [cytosol]. Transport of TrpGlyPhe, Extracellular, encoded by SLC15A2 or SLC15A1.
- H+ [extracellular] + Tryptophanyl-Glycyl-Valine [extracellular] ⇌ H+ [cytosol] + Tryptophanyl-Glycyl-Valine [cytosol]. Transport of TrpGlyVal, Extracellular, encoded by SLC15A2 or SLC15A1.
- H+ [extracellular] + Tryptophanyl-Histidyl-Methionine [extracellular] ⇌ H+ [cytosol] + Tryptophanyl-Histidyl-Methionine [cytosol]. Transport of TrpHisMet, Extracellular, encoded by SLC15A2 or SLC15A1.
- H+ [extracellular] + Tryptophanyl-Isoleucyl-Lysine [extracellular] ⇌ H+ [cytosol] + Tryptophanyl-Isoleucyl-Lysine [cytosol]. Transport of TrpIleLys, Extracellular, encoded by SLC15A2 or SLC15A1.
- H+ [extracellular] + Tryptophanyl-Isoleucyl-Tryptophan [extracellular] ⇌ H+ [cytosol] + Tryptophanyl-Isoleucyl-Tryptophan [cytosol]. Transport of TrpIleTrp, Extracellular, encoded by SLC15A2 or SLC15A1.
- H+ [extracellular] + Tryptophanyl-Leucyl-Valine [extracellular] ⇌ H+ [cytosol] + Tryptophanyl-Leucyl-Valine [cytosol]. Transport of TrpLeuVal, Extracellular, encoded by SLC15A2 or SLC15A1.
- H+ [extracellular] + Tryptophanyl-Lysine [extracellular] ⇌ H+ [cytosol] + Tryptophanyl-Lysine [cytosol]. Transport of TrpLys, Extracellular, encoded by SLC15A2 or SLC15A1.
- H+ [extracellular] + Tryptophanyl-Methionyl-Arginine [extracellular] ⇌ H+ [cytosol] + Tryptophanyl-Methionyl-Arginine [cytosol]. Transport of TrpMetArg, Extracellular, encoded by SLC15A2 or SLC15A1.
- H+ [extracellular] + Tryptophanyl-Methionyl-Valine [extracellular] ⇌ H+ [cytosol] + Tryptophanyl-Methionyl-Valine [cytosol]. Transport of TrpMetVal, Extracellular, encoded by SLC15A2 or SLC15A1.
- H+ [extracellular] + Tryptophanyl-Phenylalanine [extracellular] ⇌ H+ [cytosol] + Tryptophanyl-Phenylalanine [cytosol]. Transport of TrpPhe, Extracellular, encoded by SLC15A2 or SLC15A1.
- H+ [extracellular] + Tryptophanyl-Prolyl-Glycine [extracellular] ⇌ H+ [cytosol] + Tryptophanyl-Prolyl-Glycine [cytosol]. Transport of TrpProGly, Extracellular, encoded by SLC15A2 or SLC15A1.
- H+ [extracellular] + Tryptophanyl-Prolyl-Leucine [extracellular] ⇌ H+ [cytosol] + Tryptophanyl-Prolyl-Leucine [cytosol]. Transport of TrpProLeu, Extracellular, encoded by SLC15A2 or SLC15A1.
- H+ [extracellular] + Tryptophanyl-Prolyl-Valine [extracellular] ⇌ H+ [cytosol] + Tryptophanyl-Prolyl-Valine [cytosol]. Transport of TrpProVal, Extracellular, encoded by SLC15A2 or SLC15A1.
- H+ [extracellular] + Tryptophanyl-Seryl-Tyrosine [extracellular] ⇌ H+ [cytosol] + Tryptophanyl-Seryl-Tyrosine [cytosol]. Transport of TrpSertyr, Extracellular, encoded by SLC15A2 or SLC15A1.
- H+ [extracellular] + Tryptophanyl-Threonyl-Glutamate [extracellular] ⇌ H+ [cytosol] + Tryptophanyl-Threonyl-Glutamate [cytosol]. Transport of TrpThrGlu, Extracellular, encoded by SLC15A2 or SLC15A1.
- H+ [extracellular] + Tryptophanyl-Threonyl-Isoleucine [extracellular] ⇌ H+ [cytosol] + Tryptophanyl-Threonyl-Isoleucine [cytosol]. Transport of TrpThrIle, Extracellular, encoded by SLC15A2 or SLC15A1.
- H+ [extracellular] + Tryptophanyl-Threonyl-Tyrosine [extracellular] ⇌ H+ [cytosol] + Tryptophanyl-Threonyl-Tyrosine [cytosol]. Transport of TrpThrtyr, Extracellular, encoded by SLC15A2 or SLC15A1.
- H+ [extracellular] + Tryptophanyl-Tyrosyl-Glutamine [extracellular] ⇌ H+ [cytosol] + Tryptophanyl-Tyrosyl-Glutamine [cytosol]. Transport of TrptyrGln, Extracellular, encoded by SLC15A2 or SLC15A1.
- H+ [extracellular] + Tryptophanyl-Tyrosyl-Tyrosine [extracellular] ⇌ H+ [cytosol] + Tryptophanyl-Tyrosyl-Tyrosine [cytosol]. Transport of Trptyrtyr, Extracellular, encoded by SLC15A2 or SLC15A1.
- H+ [extracellular] + Tryptophanyl-Valyl-Aspartate [extracellular] ⇌ H+ [cytosol] + Tryptophanyl-Valyl-Aspartate [cytosol]. Transport of TrpValAsp, Extracellular, encoded by SLC15A2 or SLC15A1.
- H+ [extracellular] + Tyrosyl-Alanine [extracellular] ⇌ H+ [cytosol] + Tyrosyl-Alanine [cytosol]. Transport of TyrAla, Extracellular, encoded by SLC15A2 or SLC15A1.
- H+ [extracellular] + Tyrosyl-Alaninyl-Phenylalanine [extracellular] ⇌ H+ [cytosol] + Tyrosyl-Alaninyl-Phenylalanine [cytosol]. Transport of TyrAlaPhe, Extracellular, encoded by SLC15A2 or SLC15A1.
- H+ [extracellular] + Tyrosyl-Arginyl-Glutamate [extracellular] ⇌ H+ [cytosol] + Tyrosyl-Arginyl-Glutamate [cytosol]. Transport of TyrArgGlu, Extracellular, encoded by SLC15A2 or SLC15A1.
- H+ [extracellular] + Tyrosyl-Arginyl-Serine [extracellular] ⇌ H+ [cytosol] + Tyrosyl-Arginyl-Serine [cytosol]. Transport of TyrArgSer, Extracellular, encoded by SLC15A2 or SLC15A1.
- H+ [extracellular] + Tyrosyl-Aspartyl-Arginine [extracellular] ⇌ H+ [cytosol] + Tyrosyl-Aspartyl-Arginine [cytosol]. Transport of TyrAspArg, Extracellular, encoded by SLC15A2 or SLC15A1.
- H+ [extracellular] + Tyrosyl-Cysteinyl-Glycine [extracellular] ⇌ H+ [cytosol] + Tyrosyl-Cysteinyl-Glycine [cytosol]. Transport of TyrCysGly, Extracellular, encoded by SLC15A2 or SLC15A1.
- H+ [extracellular] + Tyrosyl-Cysteinyl-Threonine [extracellular] ⇌ H+ [cytosol] + Tyrosyl-Cysteinyl-Threonine [cytosol]. Transport of TyrCysThr, Extracellular, encoded by SLC15A2 or SLC15A1.
- H+ [extracellular] + Tyrosyl-Glutamate [extracellular] ⇌ H+ [cytosol] + Tyrosyl-Glutamate [cytosol]. Transport of TyrGlu, Extracellular, encoded by SLC15A2 or SLC15A1.
- H+ [extracellular] + Tyrosyl-Leucyl-Arginine [extracellular] ⇌ H+ [cytosol] + Tyrosyl-Leucyl-Arginine [cytosol]. Transport of TyrLeuArg, Extracellular, encoded by SLC15A2 or SLC15A1.
- H+ [extracellular] + Tyrosyl-Phenylalanyl-Tyrosine [extracellular] ⇌ H+ [cytosol] + Tyrosyl-Phenylalanyl-Tyrosine [cytosol]. Transport of TyrPhetyr, Extracellular, encoded by SLC15A2 or SLC15A1.
- H+ [extracellular] + Tyrosyl-Threonine [extracellular] ⇌ H+ [cytosol] + Tyrosyl-Threonine [cytosol]. Transport of TyrThr, Extracellular, encoded by SLC15A2 or SLC15A1.
- H+ [extracellular] + Tyrosyl-Tryptophanyl-Phenylalanine [extracellular] ⇌ H+ [cytosol] + Tyrosyl-Tryptophanyl-Phenylalanine [cytosol]. Transport of TyrTrpPhe, Extracellular, encoded by SLC15A2 or SLC15A1.
- H+ [extracellular] + Tyrosyl-Tyrosine [extracellular] ⇌ H+ [cytosol] + Tyrosyl-Tyrosine [cytosol]. Transport of Tyrtyr, Extracellular, encoded by SLC15A2 or SLC15A1.
- H+ [extracellular] + Tyrosyl-Valyl-Methionine [extracellular] ⇌ H+ [cytosol] + Tyrosyl-Valyl-Methionine [cytosol]. Transport of TyrValMet, Extracellular, encoded by SLC15A2 or SLC15A1.
- H+ [extracellular] + Valyl-Arginyl-Glycine [extracellular] ⇌ H+ [cytosol] + Valyl-Arginyl-Glycine [cytosol]. Transport of ValArgGly, Extracellular, encoded by SLC15A2 or SLC15A1.
- H+ [extracellular] + Valyl-Histidyl-Asparagine [extracellular] ⇌ H+ [cytosol] + Valyl-Histidyl-Asparagine [cytosol]. Transport of ValHisAsn, Extracellular, encoded by SLC15A2 or SLC15A1.
- H+ [extracellular] + Valyl-Leucyl-Phenylalanine [extracellular] ⇌ H+ [cytosol] + Valyl-Leucyl-Phenylalanine [cytosol]. Transport of ValLeuPhe, Extracellular, encoded by SLC15A2 or SLC15A1.
- H+ [extracellular] + Valyl-Lysyl-Tyrosine [extracellular] ⇌ H+ [cytosol] + Valyl-Lysyl-Tyrosine [cytosol]. Transport of ValLystyr, Extracellular, encoded by SLC15A2 or SLC15A1.
- H+ [extracellular] + Valyl-Phenylalanyl-Arginine [extracellular] ⇌ H+ [cytosol] + Valyl-Phenylalanyl-Arginine [cytosol]. Transport of ValPheArg, Extracellular, encoded by SLC15A2 or SLC15A1.
- H+ [extracellular] + Valyl-Prolyl-Tryptophan [extracellular] ⇌ H+ [cytosol] + Valyl-Prolyl-Tryptophan [cytosol]. Transport of ValProTrp, Extracellular, encoded by SLC15A2 or SLC15A1.
- H+ [extracellular] + Valyl-Seryl-Arginine [extracellular] ⇌ H+ [cytosol] + Valyl-Seryl-Arginine [cytosol]. Transport of ValSerArg, Extracellular, encoded by SLC15A2 or SLC15A1.
- H+ [extracellular] + Valyl-Tryptophanyl-Phenylalanine [extracellular] ⇌ H+ [cytosol] + Valyl-Tryptophanyl-Phenylalanine [cytosol]. Transport of ValTrpPhe, Extracellular, encoded by SLC15A2 or SLC15A1.
- H+ [extracellular] + Valyl-Tryptophanyl-Valine [extracellular] ⇌ H+ [cytosol] + Valyl-Tryptophanyl-Valine [cytosol]. Transport of ValTrpVal, Extracellular, encoded by SLC15A2 or SLC15A1.
- H+ [extracellular] + Valyl-Valine [extracellular] ⇌ H+ [cytosol] + Valyl-Valine [cytosol]. Transport of ValVal, Extracellular, encoded by SLC15A2 or SLC15A1.
- H+ [extracellular] + Tryptophanyl-Glycyl-Aspartate [extracellular] ⇌ H+ [cytosol] + Tryptophanyl-Glycyl-Aspartate [cytosol]. Transport of TrpGlyAsp, Extracellular, encoded by SLC15A2 or SLC15A1.
- 2-Palmitoylglycerophosphocholine [extracellular] ⇌ 2-Palmitoylglycerophosphocholine [cytosol]. Transport of 2-Palmitoylglycerophosphocholine, no gene assigned.
- 1-Gamma-Linolenoyl-Cholesterol, Cholesterol-Ester (18:3, Delta 6, 9, 12) [extracellular] ⇌ 1-Gamma-Linolenoyl-Cholesterol, Cholesterol-Ester (18:3, Delta 6, 9, 12) [cytosol]. Transport of 1-Gamma-Linolenoyl-Cholesterol, Cholesterol-Ester (18:3, Delta 6, 9, 12), no gene assigned.
- 1-Gamma-Linolenoyl-Cholesterol, Cholesterol-Ester (18:3, Delta 6, 9, 12) [cytosol] ⇌ 1-Gamma-Linolenoyl-Cholesterol, Cholesterol-Ester (18:3, Delta 6, 9, 12) [lysosome]. Intracellular Transport of 1-Gamma-Linolenoyl-Cholesterol, Cholesterol-Ester (18:3, Delta 6, 9, 12), no gene assigned.
- 1-Linoleoyl-Cholesterol, Cholesterol-Ester (18:2, Delta 9, 12) [extracellular] ⇌ 1-Linoleoyl-Cholesterol, Cholesterol-Ester (18:2, Delta 9, 12) [cytosol]. Transport of 1-Gamma-Linolenoyl-Cholesterol, Cholesterol-Ester (18:2, Delta 9, 12), no gene assigned.
- 1-Linoleoyl-Cholesterol, Cholesterol-Ester (18:2, Delta 9, 12) [cytosol] ⇌ 1-Linoleoyl-Cholesterol, Cholesterol-Ester (18:2, Delta 9, 12) [lysosome]. Intracellular Transport of 1-Linoleoyl-Cholesterol, Cholesterol-Ester (18:2, Delta 9, 12), no gene assigned.
- 1-Vaccenoyl-Cholesterol, Cholesterol-Ester (18:1, Delta 11) [extracellular] ⇌ 1-Vaccenoyl-Cholesterol, Cholesterol-Ester (18:1, Delta 11) [cytosol]. Transport of 1-Vaccenoyl-Cholesterol, Cholesterol-Ester (18:1, Delta 11), no gene assigned.
- 1-Vaccenoyl-Cholesterol, Cholesterol-Ester (18:1, Delta 11) [cytosol] ⇌ 1-Vaccenoyl-Cholesterol, Cholesterol-Ester (18:1, Delta 11) [lysosome]. Intracellular Transport of 1-Vaccenoyl-Cholesterol, Cholesterol-Ester (18:1, Delta 11), no gene assigned.
- 1-Timnodnoyl-Cholesterol, Cholesterol-Ester (20:5, Delta 5,8,11,14,17) [extracellular] ⇌ 1-Timnodnoyl-Cholesterol, Cholesterol-Ester (20:5, Delta 5,8,11,14,17) [cytosol]. Transport of 1-Timnodnoyl-Cholesterol, Cholesterol-Ester (20:5, Delta 5, 8, 11, 14, 17), no gene assigned.
- 1-Timnodnoyl-Cholesterol, Cholesterol-Ester (20:5, Delta 5,8,11,14,17) [cytosol] ⇌ 1-Timnodnoyl-Cholesterol, Cholesterol-Ester (20:5, Delta 5,8,11,14,17) [lysosome]. Intracellular Transport of 1-Timnodnoyl-Cholesterol, Cholesterol-Ester (20:5, Delta 5, 8, 11, 14, 17), no gene assigned.
- Cholesteryl Arachidonate, Cholesterol-Ester (20:4, Delta 5,8,11,14) [extracellular] ⇌ Cholesteryl Arachidonate, Cholesterol-Ester (20:4, Delta 5,8,11,14) [cytosol]. Transport of Cholesteryl Arachidonate, Cholesterol-Ester (20:4, Delta 5, 8, 11, 14), no gene assigned.
- Cholesteryl Arachidonate, Cholesterol-Ester (20:4, Delta 5,8,11,14) [cytosol] ⇌ Cholesteryl Arachidonate, Cholesterol-Ester (20:4, Delta 5,8,11,14) [lysosome]. Intracellular Transport of Cholesteryl Arachidonate, Cholesterol-Ester (20:4, Delta 5, 8, 11, 14), no gene assigned.
- Cholesteryl Docosahexanoate, Cholesterol-Ester (22:6, Delta 4,7,10,13,16,19) [extracellular] ⇌ Cholesteryl Docosahexanoate, Cholesterol-Ester (22:6, Delta 4,7,10,13,16,19) [cytosol]. Transport of Cholesteryl Docosahexanoate, Cholesterol-Ester (22:6, Delta 4, 7, 10, 13, 16, 19), no gene assigned.
- Cholesteryl Docosahexanoate, Cholesterol-Ester (22:6, Delta 4,7,10,13,16,19) [cytosol] ⇌ Cholesteryl Docosahexanoate, Cholesterol-Ester (22:6, Delta 4,7,10,13,16,19) [lysosome]. Intracellular Transport of Cholesteryl Docosahexanoate, Cholesterol-Ester (22:6, Delta 4, 7, 10, 13, 16, 19), no gene assigned.
- 1-Docosatetraenoyglycerophosphoethanolamine (22:4, Delta 7, 10, 13, 16) [extracellular] ⇌ 1-Docosatetraenoyglycerophosphoethanolamine (22:4, Delta 7, 10, 13, 16) [cytosol]. Transport of 1-Docosatetraenoyglycerophosphoethanolamine (22:4, Delta 7, 10, 13, 16), no gene assigned.
- Lysopc A C26:1 (Delta 5) [extracellular] ⇌ Lysopc A C26:1 (Delta 5) [cytosol]. Transport of Lysopc A C26:1 (Delta 5), no gene assigned.
- Lysopc A C28:1 (Delta 5) [extracellular] ⇌ Lysopc A C28:1 (Delta 5) [cytosol]. Transport of Lysopc A C28:1 (Delta 5), no gene assigned.
- Lysopc A C28:0 [extracellular] ⇌ Lysopc A C28:0 [cytosol]. Transport of Lysopc A C28:0, no gene assigned.
- 3-Hydroxy Butyryl Carnitine [extracellular] ⇌ 3-Hydroxy Butyryl Carnitine [cytosol]. Transport of 3-Hydroxy Butyryl Carnitine, no gene assigned.
- 3-Hydroxydodecanoylcarnitine [extracellular] ⇌ 3-Hydroxydodecanoylcarnitine [cytosol]. Transport of 3-Hydroxydodecanoylcarnitine, no gene assigned.
- 3-Hydroxydecanoylcarnitine [extracellular] ⇌ 3-Hydroxydecanoylcarnitine [cytosol]. Transport of 3-Hydroxydecanoylcarnitine, no gene assigned.
- 3-Hydroxyhexadecenoylcarnitine [extracellular] ⇌ 3-Hydroxyhexadecenoylcarnitine [cytosol]. Transport of 3-Hydroxyhexadecenoylcarnitine, no gene assigned.
- 3-Hydroxyhexadecanoylcarnitine [extracellular] ⇌ 3-Hydroxyhexadecanoylcarnitine [cytosol]. Transport of 3-Hydroxyhexadecanoylcarnitine, no gene assigned.
- 3-Hydroxy-Isovaleryl Carnitine [extracellular] ⇌ 3-Hydroxy-Isovaleryl Carnitine [cytosol]. Transport of 3-Hydroxy-Isovaleryl Carnitine, no gene assigned.
- 3-Hydroxyoctadecadienoylcarnitine [extracellular] ⇌ 3-Hydroxyoctadecadienoylcarnitine [cytosol]. Transport of 3-Hydroxyoctadecadienoylcarnitine, no gene assigned.
- 3-Hydroxyoctadecanoyl Carnitine [extracellular] ⇌ 3-Hydroxyoctadecanoyl Carnitine [cytosol]. Transport of 3-Hydroxyoctadecanoyl Carnitine, no gene assigned.
- 3-Hydroxy-Octadecenoyl Carnitine [extracellular] ⇌ 3-Hydroxy-Octadecenoyl Carnitine [cytosol]. Transport of 3-Hydroxy-Octadecenoyl Carnitine, no gene assigned.
- 3-Hydroxy-Tetradecanoyl Carnitine [extracellular] ⇌ 3-Hydroxy-Tetradecanoyl Carnitine [cytosol]. Transport of 3-Hydroxy-Tetradecanoyl Carnitine, no gene assigned.
- 3-Hydroxy Tetradecenoyl-7-Carnitine [extracellular] ⇌ 3-Hydroxy Tetradecenoyl-7-Carnitine [cytosol]. Transport of 3-Hydroxy Tetradecenoyl-7-Carnitine, no gene assigned.
- 3-Hydroxy Trans7,10-Hexadecadienoyl Carnitine [extracellular] ⇌ 3-Hydroxy Trans7,10-Hexadecadienoyl Carnitine [cytosol]. Transport of 3-Hydroxy Trans7, 10-Hexadecadienoyl Carnitine, no gene assigned.
- 3-Hydroxy Trans5,8Tetradecadienoyl Carnitine [extracellular] ⇌ 3-Hydroxy Trans5,8Tetradecadienoyl Carnitine [cytosol]. Transport of 3-Hydroxy Trans5, 8Tetradecadienoyl Carnitine, no gene assigned.
- Decenoyl Carnitine [extracellular] ⇌ Decenoyl Carnitine [cytosol]. Transport of Decenoyl Carnitine, no gene assigned.
- Decanoyl Carnitine [extracellular] ⇌ Decanoyl Carnitine [cytosol]. Transport of Decanoyl Carnitine, no gene assigned.
- Sebacoyl Carnitine [extracellular] ⇌ Sebacoyl Carnitine [cytosol]. Transport of Sebacoyl Carnitine, no gene assigned.
- Dodecanedioyl Carnitine [extracellular] ⇌ Dodecanedioyl Carnitine [cytosol]. Transport of Dodecanedioyl Carnitine, no gene assigned.
- Hexadecanedioic Acid Mono-L-Carnitine Ester [extracellular] ⇌ Hexadecanedioic Acid Mono-L-Carnitine Ester [cytosol]. Transport of Hexadecanedioic Acid Mono-L-Carnitine Ester, no gene assigned.
- Malonyl Carnitine [extracellular] ⇌ Malonyl Carnitine [cytosol]. Transport of Malonyl Carnitine, no gene assigned.
- Succinyl Carnitine [extracellular] ⇌ Succinyl Carnitine [cytosol]. Transport of Succinyl Carnitine, no gene assigned.
- Tiglyl Carnitine [extracellular] ⇌ Tiglyl Carnitine [cytosol]. Transport of Tiglyl Carnitine, no gene assigned.
- Glutaryl Carnitine [extracellular] ⇌ Glutaryl Carnitine [cytosol]. Transport of Glutaryl Carnitine, no gene assigned.
- Adipoyl Carnitine [extracellular] ⇌ Adipoyl Carnitine [cytosol]. Transport of Adipoyl Carnitine, no gene assigned.
- Octenoyl Carnitine [extracellular] ⇌ Octenoyl Carnitine [cytosol]. Transport of Octenoyl Carnitine, no gene assigned.
- L-octanoylcarnitine [extracellular] ⇌ L-octanoylcarnitine [cytosol]. Transport of Octanoyl Carnitine, no gene assigned.
- Suberyl Carnitine [extracellular] ⇌ Suberyl Carnitine [cytosol]. Transport of Suberyl Carnitine, no gene assigned.
- Lauroyl Carnitine [extracellular] ⇌ Lauroyl Carnitine [cytosol]. Transport of Lauroyl Carnitine, no gene assigned.
- Dodecenoyl Carnitine [extracellular] ⇌ Dodecenoyl Carnitine [cytosol]. Transport of Dodecenoyl Carnitine, no gene assigned.
- Decadienoyl Carnitine [extracellular] ⇌ Decadienoyl Carnitine [cytosol]. Transport of Decadienoyl Carnitine, no gene assigned.
- Isovaleryl Carnitine [extracellular] ⇌ Isovaleryl Carnitine [cytosol]. Transport of Isovaleryl Carnitine, no gene assigned.
- Tetradecadienoyl Carnitine [extracellular] ⇌ Tetradecadienoyl Carnitine [cytosol]. Transport of Tetradecadienoyl Carnitine, no gene assigned.
- Tetradecenoyl Carnitine [extracellular] ⇌ Tetradecenoyl Carnitine [cytosol]. Transport of Tetradecenoyl Carnitine, no gene assigned.
- hippurate [mitochondria] ⇌ hippurate [cytosol]. Intracellular Transport for Benzoyl-Glycine, no gene assigned.
- hippurate [cytosol] ⇌ hippurate [extracellular]. Transport of Hippurate (Benzoylglycine), Extracellular, no gene assigned.
- phenylacetylglycine [mitochondria] ⇌ phenylacetylglycine [cytosol]. Transport of Phenylacetylglycine, Mitochondrial, no gene assigned.
- phenylacetylglycine [cytosol] ⇌ phenylacetylglycine [extracellular]. Transport of phenylacetylglycine, no gene assigned. PMID 19072164.
- Hexanoate (N-C6:0) [mitochondria] ⇌ Hexanoate (N-C6:0) [cytosol]. Transport of Hexanoate (N-C6:0), Mitochondrial, no gene assigned.
- Hexanoate (N-C6:0) [peroxisome] ⇌ Hexanoate (N-C6:0) [cytosol]. Transport of Hexanoate (N-C6:0), Peroxisome, no gene assigned.
- Hexanoate (N-C6:0) [cytosol] ⇌ Hexanoate (N-C6:0) [extracellular]. Transport of Hexanoate (N-C6:0), Extracellular, no gene assigned.
- L-Homocystine [cytosol] ⇌ L-Homocystine [extracellular]. Transport of Homocystine, no gene assigned.
- phosphatidate-LD-TAG pool [cytosol] ⇌ phosphatidate-LD-TAG pool [mitochondria]. Transport of Phosphatidate, Mitochondrial (EC 3.2.1.18), no gene assigned. PMID 22041191.
- 3 3-methoxytyramine [cytosol] + 2 ATP [cytosol] + 2 H2O [cytosol] → 2 ADP [cytosol] + 2 H+ [cytosol] + 2 Pi [cytosol] + 3 3-methoxytyramine [extracellular]. 3-Methoxytyramine Secretion via Secretory Vesicle (ATP Driven), no gene assigned. PMID 21749716.
- homocysteine [extracellular] ⇌ homocysteine [cytosol]. Homocysteine Transport, Extracellular, no gene assigned. PMID 21749716.
- H+ [extracellular] ⇌ H+ [cytosol]. Proton Diffusion, no gene assigned. PMID 21749716.
- core 4 [Golgi apparatus] → core 4 [extracellular]. Core4 (Mucin O-Glycan) Export, no gene assigned. PMID 25901891.
- core 5 [Golgi apparatus] → core 5 [extracellular]. Core5 (Mucin O-Glycan) Export, no gene assigned. PMID 25901891.
- core 7 [Golgi apparatus] → core 7 [extracellular]. Core7 (Mucin O-Glycan) Export, no gene assigned. PMID 25901891.
- core 8 [Golgi apparatus] → core 8 [extracellular]. Core8 (Mucin O-Glycan) Export, no gene assigned. PMID 25901891.
- disialyl-T antigen [Golgi apparatus] → disialyl-T antigen [extracellular]. Dst_Antigen (Mucin O-Glycan) Export, no gene assigned. PMID 25901891.
- D-Galactosamine [extracellular] ⇌ D-Galactosamine [cytosol]. Galactosamine Import, no gene assigned. PMID 25901891.
- Menaquinone-10 [cytosol] ⇌ Menaquinone-10 [extracellular]. Menaquinone Secretion/ Uptake (Menaquinone 10), no gene assigned. PMID 25901891.
- Menaquinone-11 [cytosol] ⇌ Menaquinone-11 [extracellular]. Menaquinone Secretion/ Uptake (Menaquinone 11), no gene assigned. PMID 25901891.
- Menaquinone-7 [cytosol] ⇌ Menaquinone-7 [extracellular]. Menaquinone Secretion/ Uptake (Menaquinone 7), no gene assigned. PMID 25901891.
- Menaquinone-9 [cytosol] ⇌ Menaquinone-9 [extracellular]. Menaquinone Secretion/ Uptake (Menaquinone 9), no gene assigned. PMID 25901891.
- de-Fuc form of PA6 (wo peptide linkage) [extracellular] ⇌ de-Fuc form of PA6 (wo peptide linkage) [cytosol]. De-Fuc Form of Pa6 (W/O Peptide Linkage) Transport, Lysosome to Extracellular, no gene assigned. PMID 25901891.
- sialyl-Tn antigen [Golgi apparatus] → sialyl-Tn antigen [extracellular]. Stn_Antigen (Mucin O-Glycan) Export, no gene assigned. PMID 25901891.
- H+ [extracellular] + lipoamide [extracellular] ⇌ H+ [cytosol] + lipoamide [cytosol]. Lipoamide Transport (EC 3.1.1.23), no gene assigned. PMID 17536819.
- lipoamide [cytosol] + H+ [inner mitochondria] → H+ [mitochondria] + lipoamide [mitochondria]. Transport of Lipoamide, Mitochondrial, no gene assigned.
- F1alpha [extracellular] ⇌ F1alpha [lysosome]. Transport of F1Alpha, Lysosomal (EC 6.2.1.2), no gene assigned.
- F1alpha [Golgi apparatus] ⇌ F1alpha [lysosome]. HMR_8259, no gene assigned.
- F1alpha [extracellular] ⇌ F1alpha [Golgi apparatus]. Transport of F1Alpha, Golgi Apparatus, no gene assigned.
- glcnac-alpha-1,4-core 1 [Golgi apparatus] ⇌ glcnac-alpha-1,4-core 1 [cytosol]. Transport of gncore  1, Golgi Apparatus, no gene assigned.
- glcnac-alpha-1,4-core 1 [cytosol] ⇌ glcnac-alpha-1,4-core 1 [extracellular]. Extracellular Transport of gncore  1, no gene assigned.
- 4-hydroxyphenyllactate [cytosol] + H+ [cytosol] ⇌ H+ [mitochondria] + 4-hydroxyphenyllactate [mitochondria]. Transport of 3-(4-Hydroxyphenyl)Lactate, Mitochondrial, no gene assigned.